# Nucleotide metabolism > pyrimidines > catabolism > dihydopyrimidine aminohydrolase (PYD2)

Organism: Manihot esculenta
Source: MapMan bin assignment (MapMan store resource 540)

Genes assigned to this bin (1):
- LOC110609499 (dihydropyrimidinase)

Identifier: 6.2.4.4
Parent bin: Nucleotide metabolism > pyrimidines > catabolism
